Organism: Allium sativum
Source: MapMan bin assignment (PLAZA 5.0)

Assembly protein (2):
Asa2G06653, Asa4G02151

NDC80 outer complex (6):
Asa0G04181, Asa0G04182, Asa7G04995, Asa7G05085, Asa7G05219, Asa7G06441

Center protein (1):
Asa5G05587

MapMan bin: Cell cycle organisation > mitosis and meiosis > chromosome segregation > kinetochore proteins
Identifier: 13.3.2.3
Parent bin: Cell cycle organisation > mitosis and meiosis > chromosome segregation
Child terms with annotated genes: Cell cycle organisation > mitosis and meiosis > chromosome segregation > kinetochore proteins > kinetochore assembly protein (CENP-C) (2); Cell cycle organisation > mitosis and meiosis > chromosome segregation > kinetochore proteins > NDC80 outer kinetochore complex (6); Cell cycle organisation > mitosis and meiosis > chromosome segregation > kinetochore proteins > center kinetochore protein (Mis12) (1)
